Glycolysis in Nocardia pseudobrasiliensis

Class: Carbohydrate degradation. Proteins placed by automatic annotation (unreviewed entries).

Sub-pathway: D-glyceraldehyde 3-phosphate and glycerone phosphate from D-glucose
Step 2 of 4: glucose-6-phosphate isomerase (EC 5.3.1.9). Genes: pgi (DFR76_104386, A0A370I7C6)
  alpha-D-glucose 6-phosphate = beta-D-fructose 6-phosphate [RHEA:11816]
Step 3 of 4: 6-phosphofructokinase (EC 2.7.1.11); tagatose-6-phosphate kinase (EC 2.7.1.144). Genes: pfkA (DFR76_101870, A0A370IF52)
  beta-D-fructose 6-phosphate + ATP = beta-D-fructose 1,6-bisphosphate + ADP + H(+) [RHEA:16109]
  D-tagatofuranose 6-phosphate + ATP = D-tagatofuranose 1,6-bisphosphate + ADP + H(+) [RHEA:12420]
Step 4 of 4: fructose-bisphosphate aldolase (EC 4.1.2.13). Genes: DFR76_111293 (A0A370I1W6)
  beta-D-fructose 1,6-bisphosphate = D-glyceraldehyde 3-phosphate + dihydroxyacetone phosphate [RHEA:14729]

Sub-pathway: D-glyceraldehyde 3-phosphate from glycerone phosphate
Step 1 of 1: triose-phosphate isomerase (EC 5.3.1.1). Genes: tpiA (DFR76_103373, A0A370I997)
  D-glyceraldehyde 3-phosphate = dihydroxyacetone phosphate [RHEA:18585]

Sub-pathway: pyruvate from D-glyceraldehyde 3-phosphate
Step 2 of 5: phosphoglycerate kinase (EC 2.7.2.3). Genes: pgk (DFR76_103374, A0A370I9B5)
  (2R)-3-phosphoglycerate + ATP = (2R)-3-phospho-glyceroyl phosphate + ADP [RHEA:14801]
Step 3 of 5: phosphoglycerate mutase (2,3-diphosphoglycerate-dependent) (EC 5.4.2.11); phosphoglycerate mutase (2,3-diphosphoglycerate-independent) (EC 5.4.2.12). Genes: gpmA (DFR76_104128, A0A370I6N2)
  (2R)-2-phosphoglycerate = (2R)-3-phosphoglycerate [RHEA:15901]
Step 4 of 5: phosphopyruvate hydratase (EC 4.2.1.11). Genes: eno (DFR76_104564, A0A370I7V6)
  (2R)-2-phosphoglycerate = phosphoenolpyruvate + H2O [RHEA:10164]
Step 5 of 5: pyruvate kinase (EC 2.7.1.40). Genes: DFR76_106314 (A0A370I3X7)
  pyruvate + ATP = phosphoenolpyruvate + ADP + H(+) [RHEA:18157]
